Pyruvate fermentation to lactate in Taeniopygia guttata

Class: Fermentation. Proteins placed by automatic annotation (unreviewed entries).

Sub-pathway: (S)-lactate from pyruvate
Step 1 of 1: L-lactate dehydrogenase (EC 1.1.1.27). Genes: B5G2F9, B5G2G0, B5G2G3, LOC100223914 (H0ZF34), LDHB (A0A674GWS7)
  (S)-lactate + NAD(+) = pyruvate + NADH + H(+) [RHEA:23444]
